Protein biosynthesis > aminoacyl-tRNA synthetase activities > threonine-tRNA ligase
Oryza sativa Kitaake, MapMan bin assignment (PLAZA 5.0)

Identifier: 17.2.19
Parent bin: Protein biosynthesis > aminoacyl-tRNA synthetase activities

Genes assigned to this bin (2):
- OsKitaake08g105700
- OsKitaake02g198000
